Alpha-ribazole biosynthesis in Desulfamplus magnetovallimortis

Class: Nucleoside biosynthesis. Proteins placed by automatic annotation (unreviewed entries).

Sub-pathway: alpha-ribazole from 5,6-dimethylbenzimidazole
Step 1 of 2: nicotinate-nucleotide--dimethylbenzimidazole phosphoribosyltransferase (EC 2.4.2.21). Genes: cobT (MTBBW1_1210021, A0A1W1H670), cobT (MTBBW1_1760001, A0A1W1HAA6)
  5,6-dimethylbenzimidazole + nicotinate beta-D-ribonucleotide = alpha-ribazole 5'-phosphate + nicotinate + H(+) [RHEA:11196]
